MapMan bin: Multi-process regulation > phosphatidylinositol and inositol phosphate system > degradation > 5-phosphatase activities > type-II inositol-polyphosphate 5-phosphatase
Species: Avicennia marina
Database: MapMan bin assignment (PLAZA 5.0)
Identifier: 27.5.2.4.2
Parent bin: Multi-process regulation > phosphatidylinositol and inositol phosphate system > degradation > 5-phosphatase activities

Genes assigned to this bin (2):
- MSTRG.8182
- MSTRG.4552
